A KEGG organism pathway
Organism: Syntrophobotulus glycolicus (Prokaryotes > Bacteria > Clostridia > Syntrophobotulus)
Genes are placed on KEGG's reference pathway by orthology. The organism may not use every step.

[Reaction sequence 1]
(1) UMP <=> UDP. ATP + UMP <=> ADP + UDP (R00158, EC 2.7.4.22). Catalysed by uridylate kinase: Sgly_2266.
(2) UDP <=> UTP. ATP + UDP <=> ADP + UTP (R00156, EC 2.7.4.6). Catalysed by nucleoside-diphosphate kinase: Sgly_0212.
(3) UTP => CTP. ATP + UTP + Ammonia <=> ADP + Orthophosphate + CTP (R00571, EC 6.3.4.2). Catalysed by CTP synthase: Sgly_3299. Alternatively: ATP + UTP + L-Glutamine + H2O <=> ADP + Orthophosphate + CTP + L-Glutamate (R00573, EC 6.3.4.2). Catalysed by CTP synthase: Sgly_3299.
(4) CTP <=> CDP. ATP + CDP <=> ADP + CTP (R00570, EC 2.7.4.6). Catalysed by nucleoside-diphosphate kinase: Sgly_0212.

[Reaction sequence 2]
(1) L-Glutamine => Carbamoyl phosphate. 2 ATP + L-Glutamine + HCO3- + H2O <=> 2 ADP + Orthophosphate + L-Glutamate + Carbamoyl phosphate (R00575, EC 6.3.5.5). Catalysed by carbamoyl-phosphate synthase large subunit: Sgly_0434, Sgly_0678; carbamoyl-phosphate synthase small subunit: Sgly_0433, Sgly_0677.
(2) Carbamoyl phosphate => N-Carbamoyl-L-aspartate. Carbamoyl phosphate + L-Aspartate <=> Orthophosphate + N-Carbamoyl-L-aspartate (R01397, EC 2.1.3.2). Catalysed by aspartate carbamoyltransferase catalytic subunit: Sgly_0675.
(3) N-Carbamoyl-L-aspartate <=> (S)-Dihydroorotate. (S)-Dihydroorotate + H2O <=> N-Carbamoyl-L-aspartate (R01993, EC 3.5.2.3). Catalysed by dihydroorotase: Sgly_0676.
(4) (S)-Dihydroorotate <=> Orotate. (S)-Dihydroorotate + NAD+ <=> Orotate + H+ + NADH (R01869, EC 1.3.1.14). Catalysed by dihydroorotate dehydrogenase electron transfer subunit: Sgly_0679; dihydroorotate dehydrogenase (NAD+) catalytic subunit: Sgly_0680.
(5) Orotate + 5-Phospho-alpha-D-ribose 1-diphosphate <=> Orotidine 5'-phosphate. Orotidine 5'-phosphate + Diphosphate <=> Orotate + 5-Phospho-alpha-D-ribose 1-diphosphate (R01870, EC 2.4.2.10). Catalysed by orotate phosphoribosyltransferase: Sgly_0682.
(6) Orotidine 5'-phosphate => UMP. Orotidine 5'-phosphate <=> UMP + CO2 (R00965, EC 4.1.1.23). Catalysed by orotidine-5'-phosphate decarboxylase: Sgly_0681.

[Reaction sequence 3 (genes listed for only part of it)]
(1) UDP => dUDP. Reaction R02018. No gene is listed for this step.
(2) dUDP <=> dUTP. ATP + dUDP <=> ADP + dUTP (R02331, EC 2.7.4.6). Catalysed by nucleoside-diphosphate kinase: Sgly_0212.
(3) dUTP => dUMP. dUTP + H2O <=> dUMP + Diphosphate (R02100, EC 3.6.1.23). Catalysed by dUTP diphosphatase: Sgly_2241.
(4) dUMP => dTMP. 5,10-Methylenetetrahydrofolate + dUMP + NADPH + H+ <=> Tetrahydrofolate + dTMP + NADP+ (R06613, EC 2.1.1.148). Catalysed by thymidylate synthase (FAD): Sgly_0494.
(5) dTMP => dTDP. ATP + dTMP <=> ADP + dTDP (R02094, EC 2.7.4.9). Catalysed by dTMP kinase: Sgly_2089.
(6) dTDP <=> dTTP. ATP + dTDP <=> ADP + dTTP (R02093, EC 2.7.4.6). Catalysed by nucleoside-diphosphate kinase: Sgly_0212.

[Further reactions]
* Uracil <=> 5,6-Dihydrouracil. 5,6-Dihydrouracil + NAD+ <=> Uracil + NADH + H+ (R00977, EC 1.3.1.1). Catalysed by dihydropyrimidine dehydrogenase (NAD+) subunit PreA: Sgly_1379.
* 5,6-Dihydrouracil <=> 3-Ureidopropionate. 5,6-Dihydrouracil + H2O <=> 3-Ureidopropionate (R02269, EC 3.5.2.2). Catalysed by dihydropyrimidinase: Sgly_1378.
* Thymine <=> (R)-5,6-Dihydrothymine. (R)-5,6-Dihydrothymine + NAD+ <=> Thymine + NADH + H+ (R11026, EC 1.3.1.1). Catalysed by dihydropyrimidine dehydrogenase (NAD+) subunit PreA: Sgly_1379.
* (R)-5,6-Dihydrothymine <=> (R)-3-Ureidoisobutyrate. (R)-5,6-Dihydrothymine + H2O <=> (R)-3-Ureidoisobutyrate (R03055, EC 3.5.2.2). Catalysed by dihydropyrimidinase: Sgly_1378.
* Uracil => UMP. UMP + Diphosphate <=> Uracil + 5-Phospho-alpha-D-ribose 1-diphosphate (R00966, EC 2.4.2.9). Catalysed by pyrimidine operon attenuation protein / uracil phosphoribosyltransferase: Sgly_0674.
* UMP => Uridine. UMP + H2O <=> Uridine + Orthophosphate (R00963, EC 3.1.3.5). Catalysed by 5'/3'-nucleotidase: 5'-nucleotidase (Sgly_2064).
* Uridine <=> Uracil. Uridine + Orthophosphate <=> Uracil + alpha-D-Ribose 1-phosphate (R01876, EC 2.4.2.2). Catalysed by pyrimidine-nucleoside phosphorylase: Sgly_1868; purine/pyrimidine-nucleoside phosphorylase: Sgly_1168.
* dUMP => dUDP. ATP + dUMP <=> ADP + dUDP (R02098, EC 2.7.4.9). Catalysed by dTMP kinase: Sgly_2089.
* dUMP => Deoxyuridine. dUMP + H2O <=> Deoxyuridine + Orthophosphate (R02102, EC 3.1.3.5). Catalysed by 5'/3'-nucleotidase: 5'-nucleotidase.
* Deoxyuridine <=> Uracil. Deoxyuridine + Orthophosphate <=> Uracil + 2-Deoxy-D-ribose 1-phosphate (R02484, EC 2.4.2.2). Catalysed by pyrimidine-nucleoside phosphorylase: Sgly_1868.
* dTMP => Thymidine. dTMP + H2O <=> Thymidine + Orthophosphate (R01569, EC 3.1.3.5). Catalysed by 5'/3'-nucleotidase: 5'-nucleotidase.
* Thymidine <=> Thymine + 2-Deoxy-D-ribose 1-phosphate. Thymidine + Orthophosphate <=> Thymine + 2-Deoxy-D-ribose 1-phosphate (R01570, EC 2.4.2.2). Catalysed by pyrimidine-nucleoside phosphorylase: Sgly_1868; purine/pyrimidine-nucleoside phosphorylase: Sgly_1168.
* dTTP => dTMP. dTTP + H2O <=> dTMP + Diphosphate (R11323, EC 3.6.1.-). Catalysed by nucleoside triphosphate pyrophosphatase: Sgly_2474.
* UTP => UMP. UTP + H2O <=> UMP + Diphosphate (R00662, EC 3.6.1.-). Catalysed by nucleoside triphosphate pyrophosphatase: Sgly_2474.
* UTP => dUTP. UTP + Formate <=> dUTP + CO2 + H2O (R11635, EC 1.1.98.6). Catalysed by ribonucleoside-triphosphate reductase (formate): Sgly_2726.
* CTP => CMP. CTP + H2O <=> CMP + Diphosphate (R00515, EC 3.6.1.-). Catalysed by nucleoside triphosphate pyrophosphatase: Sgly_2474.
* Cytosine <=> Cytidine. Cytidine + Orthophosphate <=> Cytosine + alpha-D-Ribose 1-phosphate (R02296, EC 2.4.2.2). Catalysed by pyrimidine-nucleoside phosphorylase: Sgly_1868; purine/pyrimidine-nucleoside phosphorylase: Sgly_1168.
* CMP => Cytidine. CMP + H2O <=> Cytidine + Orthophosphate (R00511, EC 3.1.3.5). Catalysed by 5'/3'-nucleotidase: 5'-nucleotidase.
* CMP <=> CDP. ATP + CMP <=> ADP + CDP (R00512, EC 2.7.4.25). Catalysed by CMP/dCMP kinase: Sgly_1690.
* dCDP <=> dCTP. ATP + dCDP <=> ADP + dCTP (R02326, EC 2.7.4.6). Catalysed by nucleoside-diphosphate kinase: Sgly_0212.
* dCMP => dUMP. dCMP + H2O <=> dUMP + Ammonia (R01663, EC 3.5.4.12). Catalysed by dCMP deaminase: Sgly_3281.
* dCMP => Deoxycytidine. dCMP + H2O <=> Deoxycytidine + Orthophosphate (R01664, EC 3.1.3.5). Catalysed by 5'/3'-nucleotidase: 5'-nucleotidase.
* dCMP <=> dCDP. ATP + dCMP <=> ADP + dCDP (R01665, EC 2.7.4.25). Catalysed by CMP/dCMP kinase: Sgly_1690.
* 2'-Deoxy-5-hydroxymethylcytidine-5'-diphosphate => 2'-Deoxy-5-hydroxymethylcytidine-5'-triphosphate. 2'-Deoxy-5-hydroxymethylcytidine-5'-diphosphate + ATP <=> 2'-Deoxy-5-hydroxymethylcytidine-5'-triphosphate + ADP (R00139, EC 2.7.4.6). Catalysed by nucleoside-diphosphate kinase: Sgly_0212.
* Deoxycytidine => Deoxyuridine. Deoxycytidine + H2O <=> Deoxyuridine + Ammonia (R02485, EC 3.5.4.5). Catalysed by cytidine deaminase: Sgly_2422.
* Cytidine => Uridine. Cytidine + H2O <=> Uridine + Ammonia (R01878, EC 3.5.4.5). Catalysed by cytidine deaminase: Sgly_2422.
* CTP => dCTP. CTP + Formate <=> dCTP + CO2 + H2O (R11636, EC 1.1.98.6). Catalysed by ribonucleoside-triphosphate reductase (formate): Sgly_2726.
* 2',3'-Cyclic UMP => 3'-UMP. 2',3'-Cyclic UMP + H2O <=> 3'-UMP (R03538, EC 3.1.4.16). Catalysed by 2',3'-cyclic-nucleotide 2'-phosphodiesterase: Sgly_2207.
* 3'-UMP => Uridine. 3'-UMP + H2O <=> Uridine + Orthophosphate (R01877, EC 3.1.3.6). Catalysed by 5'/3'-nucleotidase: 5'-nucleotidase.
* 2',3'-Cyclic CMP => 3'-CMP. 2',3'-Cyclic CMP + H2O <=> 3'-CMP (R03929, EC 3.1.4.16). Catalysed by 2',3'-cyclic-nucleotide 2'-phosphodiesterase: Sgly_2207.
* 3'-CMP => Cytidine. 3'-CMP + H2O <=> Cytidine + Orthophosphate (R02370, EC 3.1.3.6). Catalysed by 5'/3'-nucleotidase: 5'-nucleotidase.

Name of this pathway: Pyrimidine metabolism - Syntrophobotulus glycolicus
KEGG pathway sgy00240
Class: Metabolism > Nucleotide metabolism

[Modules complete in this genome]
* Pyrimidine ribonucleotide biosynthesis, UMP => UDP/UTP,CDP/CTP (M00052)
